# Escherichia fergusonii EF21QZZ116

Carbohydrate-active enzymes of this genome, by CAZy family (locus or protein name [GenBank protein]).
Taxonomy ID: 564
Lineage: cellular organisms; Bacteria; Pseudomonadati; Pseudomonadota; Gammaproteobacteria; Enterobacterales; Enterobacteriaceae; Escherichia
Glycoside Hydrolases (GH) in 40 proteins; GlycosylTransferases (GT) in 46 proteins; Carbohydrate Esterases (CE) in 5 proteins; Carbohydrate-Binding Modules (CBM) in 8 proteins

GH1
  MYF53_14535 [URA02423.1]
  MYF53_09345 (BglA) [URA05640.1]
  MYF53_19530 (AscB) [URA03332.1]
  MYF53_14220 (BglB) [URA02364.1]
GH2
  MYF53_08425 [URA05475.1]
GH3
  MYF53_06175 (BglX) [URA05064.1]
  MYF53_04245 (NagZ) [URA04717.1]
GH4
  MYF53_14435 [URA02404.1]
  MYF53_01570 (CelF) [URA04227.1]
GH8
  MYF53_12930 (BcsZ) [URA02136.1]
GH13
  MYF53_00745 (AmyA) [URA04073.1]
  MYF53_13190 (MalS) [URA02181.1]
  MYF53_17195 (TreC) [URA02903.1]
GH19
  MYF53_15925 [URA02675.1]
GH23
  MYF53_17760 (SltY) [URA03007.1]
  MYF53_09640 (MltC) [URA06092.1]
  MYF53_20490 (MltF) [URA03500.1]
  MYF53_03940 (EmtA) [URA04662.1]
GH23+CBM50+CBM50
  MYF53_18970 (MltD) [URA03230.1]
GH24
  MYF53_20040 (RrrD) [URA03425.1]
  MYF53_08650 (RrrD) [URA05515.1]
GH31
  MYF53_14585 (YicI) [URA02431.1]
GH37
  MYF53_12865 [URA02123.1]
  MYF53_03925 [URA04659.1]
GH38
  MYF53_06960 (MngB) [URA05207.1]
GH73
  MYF53_04365 (FlgJ) [URA04740.1]
GH77
  MYF53_12150 (MalQ) [URA01992.1]
GH102
  MYF53_19060 (MltA) [URA03242.1]
GH103
  MYF53_19580 (MltB) [URA03341.1]
GH104
  MYF53_05390 [URA04920.1]
  MYF53_00060 [URA03944.1]
GH186
  MYF53_04515 (MdoG) [URA06054.1]
  MYF53_02620 [URA04421.1]
GHnc
  MYF53_13185 [URA02180.1]
  MYF53_23385 [URA06404.1]
  MYF53_04290 (YceG) [URA04725.1]
GT2
  MYF53_12940 (BcsA) [URA02138.1]
  MYF53_13385 [URA02220.1]
  MYF53_04640 (PgaC) [URA04791.1]
  MYF53_04510 (MdoH) [URA04767.1]
  MYF53_05815 (WcaA) [URA04999.1]
  MYF53_12515 [URA02062.1]
  MYF53_20890 [URA03570.1]
  MYF53_05665 [URA04972.1]
  MYF53_22165 (ArnC) [URA03809.1]
  MYF53_05795 (WcaE) [URA04995.1]
  MYF53_00720 (BcsA) [URA04069.1]
GT4
  MYF53_14730 (WaaB) [URA06130.1]
  MYF53_14755 [URA02463.1]
  MYF53_05770 (WcaI) [URA04991.1]
  MYF53_14715 (RfaG) [URA02456.1]
  MYF53_04695 [URA04801.1]
  MYF53_05740 (WcaL) [URA04985.1]
GT5
  MYF53_12255 (GlgA) [URA02011.1]
GT8
  MYF53_14740 (RfaJ) [URA02460.1]
  MYF53_14735 (WaaO) [URA02459.1]
GT9
  MYF53_14710 (RfaQ) [URA02455.1]
  MYF53_14770 (RfaF) [URA02466.1]
  MYF53_14765 (RfaC) [URA02465.1]
GT11
  MYF53_05695 [URA04977.1]
GT19
  MYF53_18820 (LpxB) [URA03206.1]
GT20
  MYF53_00565 (OtsA) [URA04039.1]
GT26
  MYF53_13865 (RffM) [URA02302.1]
GT28
  MYF53_18365 (MurG) [URA03122.1]
GT30
  MYF53_14705 (WaaA) [URA02454.1]
GT35
  MYF53_12250 (GlgP) [URA02010.1]
  MYF53_12155 (MalP) [URA01993.1]
GT51
  MYF53_12035 (MrcA) [URA01970.1]
  MYF53_11200 (MtgA) [URA05975.1]
  MYF53_18655 (MrcB) [URA03175.1]
  MYF53_21015 (PbpC) [URA03595.1]
GT52
  MYF53_14725 [URA02458.1]
GT56
  MYF53_13875 (RffT) [URA02304.1]
GT73
  MYF53_14750 (WaaZ) [URA02462.1]
GT83
  MYF53_22150 (ArnT) [URA06188.1]
GT119
  MYF53_18360 (FtsW) [URA03121.1]
  MYF53_07515 (MrdB) [URA05304.1]
GT120
  MYF53_13870 (WzyE) [URA02303.1]
GT121
  MYF53_14760 (RfaL) [URA02464.1]
GTnc
  MYF53_05805 (WcaC) [URA04997.1]
  MYF53_09075 (NrfB) [URA05590.1]
  MYF53_05720 [URA04981.1]
CE4+GH153
  MYF53_04635 (PgaB) [URA04790.1]
CE8
  MYF53_06775 [URA05179.1]
CE9
  MYF53_07315 (NagA) [URA05271.1]
  MYF53_17375 (NagA) [URA02937.1]
CE11
  MYF53_18395 (LpxC) [URA03128.1]
CBM34+GH13
  MYF53_08250 (MalZ) [URA05443.1]
CBM48+GH13
  MYF53_12265 (GlgX) [URA02013.1]
  MYF53_12270 (GlgB) [URA02014.1]
CBM50
  MYF53_01010 (MepM) [URA04121.1]
  MYF53_09190 [URA05610.1]
  MYF53_19780 (KbP) [URA03376.1]
  MYF53_19360 (NlpD) [URA06169.1]